7-cyano-7-deazaguanine biosynthesis in Marinobacterium stanieri

Class: Purine metabolism. Proteins placed by automatic annotation (unreviewed entries).

Member: 6-carboxytetrahydropterin synthase (EC 4.1.2.50). Genes: SAMN05421647_11525 (A0A1N6XPQ3)
  7,8-dihydroneopterin 3'-triphosphate + H2O = 6-carboxy-5,6,7,8-tetrahydropterin + triphosphate + acetaldehyde + 2 H(+) [RHEA:27966]
Member: 7-carboxy-7-deazaguanine synthase (EC 4.3.99.3). Genes: queE (SAMN05421647_102109, A0A1N6PXP9)
  6-carboxy-5,6,7,8-tetrahydropterin + H(+) = 7-carboxy-7-carbaguanine + NH4(+) [RHEA:27974]
Member: 7-cyano-7-deazaguanine synthase (EC 6.3.4.20). Genes: queC (SAMN05421647_103395, A0A1N6RKT5)
  7-carboxy-7-carbaguanine + NH4(+) + 2 ATP = 7-cyano-7-carbaguanine + 2 AMP + 2 diphosphate + 2 H(+) [RHEA:27982]
